Protein biosynthesis > ribosome biogenesis > large ribosomal subunit (LSU) > LSU processome > pre-60S ribosomal subunit nuclear assembly > PES-BOP1-WDR12 (PeBoW) complex
Zea mays, MapMan bin assignment (PLAZA 5.0)

Identifier: 17.1.2.2.1.10
Parent bin: Protein biosynthesis > ribosome biogenesis > large ribosomal subunit (LSU) > LSU processome > pre-60S ribosomal subunit nuclear assembly
Child terms with annotated genes: Protein biosynthesis > ribosome biogenesis > large ribosomal subunit (LSU) > LSU processome > pre-60S ribosomal subunit nuclear assembly > PES-BOP1-WDR12 (PeBoW) complex > component PES (2); Protein biosynthesis > ribosome biogenesis > large ribosomal subunit (LSU) > LSU processome > pre-60S ribosomal subunit nuclear assembly > PES-BOP1-WDR12 (PeBoW) complex > component BOP1 (1); Protein biosynthesis > ribosome biogenesis > large ribosomal subunit (LSU) > LSU processome > pre-60S ribosomal subunit nuclear assembly > PES-BOP1-WDR12 (PeBoW) complex > component WDR12 (1)

Protein biosynthesis > ribosome biogenesis > large ribosomal subunit (LSU) > LSU processome > pre-60S ribosomal subunit nuclear assembly > PES-BOP1-WDR12 (PeBoW) complex > component PES (2):
Zm00001eb053940 LOC100280505

Protein biosynthesis > ribosome biogenesis > large ribosomal subunit (LSU) > LSU processome > pre-60S ribosomal subunit nuclear assembly > PES-BOP1-WDR12 (PeBoW) complex > component BOP1 (1):
LOC100382622

Protein biosynthesis > ribosome biogenesis > large ribosomal subunit (LSU) > LSU processome > pre-60S ribosomal subunit nuclear assembly > PES-BOP1-WDR12 (PeBoW) complex > component WDR12 (1):
- LOC100192696 (uncharacterized LOC100192696)
